# Biotin metabolism - Jeotgalibaca porci
KEGG pathway jpo00780
Organism: Jeotgalibaca porci (Prokaryotes > Bacteria > Bacilli > Jeotgalibaca)
Projected from a reference pathway through KEGG orthologs, so not all of it need apply to this organism.
Class: Metabolism > Metabolism of cofactors and vitamins

Biotin (vitamin H or vitamin B7) is the essential cofactor of biotin-dependent carboxylases, such as pyruvate carboxylase and acetyl-CoA carboxylase. Mammals cannot synthesize biotin, while in bacteria, fungi, and plants it is synthesized from pimelate thioester through different pathways. In E. coli and many organisms, pimelate thioester is derived from malonyl-ACP. The pathway starts with the methylation to malonyl-ACP methyl ester, followed by the fatty acid chain elongation cycle to form pimeloyl-ACP methyl ester, which is then demethylated to form pimeloyl-ACP. Pimeloyl-ACP is converted to biotin through the final four steps in the biotin bicyclic ring assembly, which are conserved among biotin-producing organisms. In B. subtilis, biotin is derived from pimeloyl-ACP formed by oxidative cleavage of long-chain acyl-ACPs. Some bacteria synthesize biotin from pimeloyl-CoA derived from pimelate. Biotin is covalently attached to biotin-dependent carboxylase by biotin protein ligase, also known as holocarboxylase synthase in mammals, to form an active holocarboxylase. After degradation of the biotinylated carboxylase into biocytin, it is further degraded by biotinidase to release free biotin, which is recycled in holocarboxylase synthesis. Biotin is catabolized by beta-oxidation of the valeric acid side chain or oxidation of sulfur in the heterocyclic ring.

## Pimeloyl-ACP biosynthesis, BioC-BioH pathway, malonyl-ACP => pimeloyl-ACP (module M00572, partly present)
Step 1: Malonyl-[acyl-carrier protein] => Malonyl-[acp] methyl ester. Reaction R09543. No gene is listed for this step.
Step 2: Malonyl-[acp] methyl ester => 3-Ketoglutaryl-[acp] methyl ester. Malonyl-[acp] methyl ester + Malonyl-[acyl-carrier protein] <=> 3-Ketoglutaryl-[acp] methyl ester + CO2 + Acyl-carrier protein (R10115, EC 2.3.1.179). Catalysed by 3-oxoacyl-[acyl-carrier-protein] synthase II: fabF (G7058_00335).
Step 3: 3-Ketoglutaryl-[acp] methyl ester => 3-Hydroxyglutaryl-[acp] methyl ester. 3-Ketoglutaryl-[acp] methyl ester + NADPH + H+ <=> 3-Hydroxyglutaryl-[acp] methyl ester + NADP+ (R10116, EC 1.1.1.100). Catalysed by 3-oxoacyl-[acyl-carrier protein] reductase: G7058_09815, G7058_10925, fabG (G7058_00330).
Step 4: 3-Hydroxyglutaryl-[acp] methyl ester => Enoylglutaryl-[acp] methyl ester. 3-Hydroxyglutaryl-[acp] methyl ester <=> Enoylglutaryl-[acp] methyl ester + H2O (R10117, EC 4.2.1.59). Catalysed by 3-hydroxyacyl-[acyl-carrier-protein] dehydratase: fabZ (G7058_00345).
Step 5: Enoylglutaryl-[acp] methyl ester => Glutaryl-[acp] methyl ester. Reaction R10118. No gene is listed for this step.
Step 6: Glutaryl-[acp] methyl ester => 3-Ketopimeloyl-[acp] methyl ester. Glutaryl-[acp] methyl ester + Malonyl-[acyl-carrier protein] <=> 3-Ketopimeloyl-[acp] methyl ester + CO2 + Acyl-carrier protein (R10119, EC 2.3.1.179). Catalysed by 3-oxoacyl-[acyl-carrier-protein] synthase II: fabF.
Step 7: 3-Ketopimeloyl-[acp] methyl ester => 3-Hydroxypimeloyl-[acp] methyl ester. 3-Ketopimeloyl-[acp] methyl ester + NADPH + H+ <=> 3-Hydroxypimeloyl-[acp] methyl ester + NADP+ (R10120, EC 1.1.1.100). Catalysed by 3-oxoacyl-[acyl-carrier protein] reductase: G7058_09815, G7058_10925, fabG.
Step 8: 3-Hydroxypimeloyl-[acp] methyl ester => Enoylpimeloyl-[acp] methyl ester. 3-Hydroxypimeloyl-[acp] methyl ester <=> Enoylpimeloyl-[acp] methyl ester + H2O (R10121, EC 4.2.1.59). Catalysed by 3-hydroxyacyl-[acyl-carrier-protein] dehydratase: fabZ.
Step 9: Enoylpimeloyl-[acp] methyl ester => Pimeloyl-[acyl-carrier protein] methyl ester. Reaction R10122. No gene is listed for this step.
Step 10: Pimeloyl-[acyl-carrier protein] methyl ester => Pimeloyl-[acyl-carrier protein]. Reaction R09725. No gene is listed for this step.

## Further reactions
  Biotin => Biotinyl-5'-AMP. ATP + Biotin <=> Diphosphate + Biotinyl-5'-AMP (R01074, EC 6.3.4.15). Catalysed by BirA family transcriptional regulator, biotin operon repressor / biotin---[acetyl-CoA-carboxylase] ligase: G7058_09755.
  Biotinyl-5'-AMP => Holo-[carboxylase]. Biotinyl-5'-AMP + Apo-[carboxylase] <=> AMP + Holo-[carboxylase] (R05145, EC 6.3.4.15). Catalysed by BirA family transcriptional regulator, biotin operon repressor / biotin---[acetyl-CoA-carboxylase] ligase: G7058_09755.
